MapMan bin: Cell cycle organisation > DNA replication > maturation > ribonuclease H2 complex > subunit A
Species: Brassica rapa
Database: MapMan bin assignment (PLAZA 5.0)
Identifier: 13.2.4.1.1
Parent bin: Cell cycle organisation > DNA replication > maturation > ribonuclease H2 complex

Genes assigned to this bin (1):
- BraA04t17544Z
